A KEGG organism pathway
Organism: Methanobacterium sp. BAmetb5 (Prokaryotes > Archaea > Methanobacteriota > Methanobacterium)
Genes are placed on KEGG's reference pathway by orthology. The organism may not use every step.

Genes:
* CIT02_04150: Brix domain-containing protein [K14561]
* CIT02_09100: ATP-binding protein [K14564]
* CIT02_07940: ribosome biogenesis protein [K11130]
* rnc (CIT02_01805): ribonuclease III [K03685; EC 3.1.26.3]
* CIT02_00225: ribonuclease P [K03538; EC 3.1.26.5]
* CIT02_04190: ribonuclease P [K03537; EC 3.1.26.5]
* CIT02_04195: ribonuclease P [K03539; EC 3.1.26.5]
* CIT02_03385: GTP-binding protein [K06943]
* CIT02_10545: NMD protein affecting ribosome stability and mRNA decay [K07562]
* CIT02_10645: translation initiation factor IF-6 [K03264]
* CIT02_04180: ribosome assembly factor SBDS [K14574]
* CIT02_10605: nucleoside kinase [K18532; EC 2.7.4.3]
* CIT02_05195: serine/threonine protein kinase [K07178; EC 2.7.11.1]

The pathway described above: Ribosome biogenesis in eukaryotes - Methanobacterium sp. BAmetb5
KEGG pathway meto03008
Class: Genetic Information Processing > Translation

Ribosomes are the cellular factories responsible for making proteins. In eukaryotes, ribosome biogenesis involves the production and correct assembly of four rRNAs and about 80 ribosomal proteins. It requires hundreds of factors not present in the mature particle. In the absence of these proteins, ribosome biogenesis is stalled and cell growth is terminated even under optimal growth conditions. The primary pre-rRNA transcript is assembled into the 90S pre-ribosome, which contains both 40S and 60S assembly factors. Within this complex, the pre-rRNA is cleaved. pre-60S ribosomes are subjected to several sequential processing steps in the nucleoplasm involving numerous assembly intermediates before it is exported to the cytoplasm and matured into the 60S ribosomal subunit. The pre-40S ribosome is matured to the small ribosomal subunit in the cytoplasm by cleavage.
